Siroheme biosynthesis in Nitrogeniibacter mangrovi

Class: Porphyrin-containing compound metabolism. Proteins placed by automatic annotation (unreviewed entries).

Other members. Genes: cobA (G3580_02950, A0A6C1AZB2), cobA (G3580_16695, A0A6C1B5Z3)
